gibberellin biosynthesis II (early C-3 hydroxylation)

Organism: Arabidopsis thaliana Ler
Source: LerCyc enzyme list, placed on PMN pathways by enzyme name (computationally predicted pathway/genome database)

Identifier: PWY-5036
Pathway class: Gibberellin biosynthesis
Linked pathways: gibberellin A15 (open lactone form) -> gibberellin biosynthesis I (non C-3, non C-13 hydroxylation); gibberellin A12 -> GA12 biosynthesis
Evidence in the reference record: experimental
References: PMID 2236013

Summary (from the reference record of this pathway):
General information: At the time of this review, 136 fully characterized gibberellins (starting with GA1 [PMID 5638147]) have been identified in more than a hundred vascular plant species, seven bacteria and seven fungi [PMID 11986764]. Of these gibberellins only a few have biological activity. Many of the GAs identified early in the history of the discovery of these hormones are the ones which possess the highest biological activity. These include GA1, GA3, GA4, GA5, GA6 and GA7. GA1 is the most active GA for stem elongation in Zea mays and Pisum sativum, while GA4 is the most active GA in Cucurbitaceae and in Arabidopsis thaliana. GA3 (gibberellic acid), on the other hand, has been identified in more than 40 plants and is the major GA in the fungus Gibberella fujikuroi. GA3 is used commercially to promote seed germination, stem elongation and fruit growth. In Lolium, GA5 and GA6 have been shown to enhance flowering, whilst GA1 and GA4 enhanced stem elongation [PMID 12475622]. Gibberellins are diterpenes which, in higher plants, are synthesized in the plastids from glyceraldehyde-3-phosphate and pyruvate via the isopentenyl diphosphate (IPP). They all have either 19 or 20 carbon units grouped into either four or five ring systems (see C20 skeleton and C19 skeleton, respectively). The fifth ring is a lactone ring. GAs containing a tetracyclic ent-gibberellane structure (C20 skeleton) are called C20-GAs, whereas GAs containing a pentacyclic 20-nor-ent-gibberellane structure (C19 skeleton) are called C19-GAs. C20-GAs do not usually have biological activity but can be metabolized to active C19-GAs (note that not all C19-GAs are bioactive). Gibberellins are believed to be synthesized in young tissues of the shoot and also the developing seed. It is uncertain whether young root tissues also produce gibberellins. There is also some evidence that leaves may be the source of some biosynthesis. Active gibberellins show many physiological effects, each depending on the type of gibberellin present as well as the species of plant. Some of the physiological processes stimulated by gibberellins are: i) stimulation of stem elongation by stimulating cell division and elongation, ii) stimulation of bolting/flowering in response to long days, iii) interruption of seed dormancy in plants requiring stratification or light to induce germination, iv) stimulation of enzyme production (α-amylases) in germinating cereal grains for mobilization of seed reserves, v) induction of maleness in dioecious flowers (sex expression), vi) parthenocarpic (seedless) fruit development, and vii) delay of senescence in leaves and citrus fruits. Certain commercial chemicals which are used to stunt growth do so in part because they block the synthesis of gibberellins. Some of these chemicals are phosphon D, amo-1618, cycocel, ancymidol and paclobutrazol (more inhibitors of GA biosynthesis can be found in ). During active growth, the plant will maintain gibberellin homeostasis by metabolizing most gibberellins by rapid hydroxylation to inactive conjugates. Active gibberellin A3 is degraded much slower which helps to explain the symptoms observed in the disease bakanae caused by the rice pathogen Gibberella fujikuroi. This pathogen produces large amounts of GA3 which it secretes. Inactive conjugates might be stored or translocated via the phloem and xylem before their release (activation) at the proper time and in the proper tissue. This pathway: GA12, the first true gibberellin is synthesized in plastids (see GA12 biosynthesis). It is then further oxidized in the cytosol to a wide range of gibberellins. Depending on the sequence of hydroxylation at the 3β- and 13-positions, parallel pathways branch from GA12 to the C19-GAs, the number and prevalence of these branch pathways varying from species to species. The presence of the early C3-hydroxylation branch pathway, a pathway originating from GA12 and leading to the hydroxylated C19 GA4 via formation of GA14 has been demonstrated in particular in the developing seedlings and endosperm of the pumpkin Cucurbita maxima [PMID 6126862, 9286114]. It was also shown that GA15 could be the subject of C3-hydroxylation, thereby linking the C-3 hydroxylation pathway to the gibberellin biosynthesis I (non C-3, non C-13 hydroxylation). Enzymes: The reactions of this pathway are catalyzed by 2-oxoglutarate-dependent dioxygenases. The first enzyme, gibberellin 3β-hydroxylase catalyzes the hydroxylation of the C-3 carbon of GA12 or GA15. These enzymes generally have broad spectrum of substrates and do not therefore specifically catalyze the early C-3 hydroxylation but also the 3β-hydroxylation reactions of late C-3 hydroxylation pathways. (Note: one pumpkin enzyme encoded by G-9087, however, was shown to specifically catalyze the late C-3 hydroxylation of GA9 to GA4). Gibberellin 20-oxidase, catalyzes the removal of C-20, thereby forming the C19-skeleton in GA4. This enzyme performs the sequential oxidation of C-20 to the alcohol and aldehyde, followed by the removal of the C atom through formation of the 4, 10-lactone ring. The alcohol intermediates (GA15 and GA37) must be in their open lactone form (free alcohol) to be catalyzed by the enzyme. Those gibberellins are however extracted from plants in their closed δ-lactone form (gibberellin A15 (closed lactone form) and gibberellin A37 (closed lactone form)) which is no longer oxidized by GA20-oxidases. Although it is not certain whether this form occurs naturally in planta or is an artifact of the extraction procedure, it is interesting to note that spinach cell-free extracts contain an enzyme able to catalyze the conversion of the δ-lactone form to some free alcohol forms.

Steps:
1. gibberellin A12 + 2-oxoglutarate + dioxygen => gibberellin A14 + succinate + CO2 (EC 1.14.11; RXN-6544)
   no enzyme is linked to this step in the database
2. gibberellin A14 + dioxygen + 2-oxoglutarate => gibberellin A37 + CO2 + succinate (EC 1.14.11; RXN-7589)
   enzyme: (gibberellin-14), 2-oxoglutarate:oxygen oxidoreductase, encoded by GENE-AXX17_AT4G29340
3. gibberellin A15 (open lactone form) + 2-oxoglutarate + dioxygen => gibberellin A37 + succinate + CO2 (EC 1.14.11; RXN-6522)
   no enzyme is linked to this step in the database
4. gibberellin A37 + 2-oxoglutarate + dioxygen => gibberellin A36 + succinate + CO2 + H2O (EC 1.14.11; RXN-7590)
   no enzyme is linked to this step in the database
   follows step 2
5. gibberellin A36 + dioxygen + 2-oxoglutarate + NADP+ => gibberellin A4 + succinate + 2 CO2 + NADPH (EC 1.14.11; RXN-7591)
   enzyme: (gibberellin-36), 2-oxoglutarate:oxygen oxidoreductase, encoded by GENE-AXX17_AT4G29340

Genes (1): GENE-AXX17_AT4G29340
